# Boreogadus saida

Carbohydrate-active enzymes of this genome, by CAZy family (locus or protein name [GenBank protein]).
Taxonomy ID: 44932
Lineage: cellular organisms; Eukaryota; Opisthokonta; Metazoa; Eumetazoa; Bilateria; Deuterostomia; Chordata; Craniata; Vertebrata; Gnathostomata; Teleostomi; Euteleostomi; Actinopterygii; Actinopteri; Neopterygii; Teleostei; Osteoglossocephalai; Clupeocephala; Euteleosteomorpha; Neoteleostei; Eurypterygia; Ctenosquamata; Acanthomorphata; Paracanthopterygii; Zeiogadaria; Gadariae; Gadiformes; Gadoidei; Gadidae; Boreogadus
Glycoside Hydrolases (GH) in 100 proteins; GlycosylTransferases (GT) in 277 proteins; Polysaccharide Lyases (PL) in 2 proteins; Carbohydrate Esterases (CE) in 3 proteins; Auxiliary Activitys (AA) in 1 proteins; Carbohydrate-Binding Modules (CBM) in 62 proteins

GH1
  BORSAIPOL_LOCUS12858 [CAL8294286.1]
  BORSAIPOL_LOCUS22838 (fragment) [CAL8341386.1]
  BORSAIPOL_LOCUS22839 (fragment) [CAL8341389.1]
  BORSAIPOL_LOCUS40523 [CAL8403826.1]
  BORSAIPOL_LOCUS31799 [CAL8377989.1]
  BORSAIPOL_LOCUS22837 (fragment) [CAL8341383.1]
GH1+GH1
  BORSAIPOL_LOCUS6430 [CAL8267000.1]
  BORSAIPOL_LOCUS39791 [CAL8401241.1]
GH1+GH1+GH1
  BORSAIPOL_LOCUS22835 [CAL8341377.1]
GH2
  BORSAIPOL_LOCUS14695 [CAL8302652.1]
GH13
  BORSAIPOL_LOCUS20507 [CAL8332196.1]
  BORSAIPOL_LOCUS28943 [CAL8369706.1]
  BORSAIPOL_LOCUS18332 [CAL8320418.1]
  BORSAIPOL_LOCUS31580 [CAL8377561.1]
  BORSAIPOL_LOCUS14834 [CAL8303321.1]
  BORSAIPOL_LOCUS24034 [CAL8348533.1]
GH13+GH133
  BORSAIPOL_LOCUS28760 [CAL8369019.1]
GH18
  BORSAIPOL_LOCUS8292 (fragment) [CAL8274276.1]
  BORSAIPOL_LOCUS8297 [CAL8274296.1]
  BORSAIPOL_LOCUS36967 [CAL8393710.1]
  BORSAIPOL_LOCUS8293 (fragment) [CAL8274280.1]
GH18+CBM14
  BORSAIPOL_LOCUS8817 [CAL8275712.1]
  BORSAIPOL_LOCUS8813 [CAL8275704.1]
  BORSAIPOL_LOCUS8291 [CAL8274272.1]
  BORSAIPOL_LOCUS32776 [CAL8379651.1]
  BORSAIPOL_LOCUS8819 [CAL8275716.1]
  BORSAIPOL_LOCUS8296 [CAL8274292.1]
  BORSAIPOL_LOCUS8295 [CAL8274288.1]
  BORSAIPOL_LOCUS32775 [CAL8379648.1]
GH20
  BORSAIPOL_LOCUS35390 [CAL8387668.1]
  BORSAIPOL_LOCUS35389 [CAL8387666.1]
  BORSAIPOL_LOCUS15431 [CAL8307304.1]
  BORSAIPOL_LOCUS12840 [CAL8294195.1]
GH23
  BORSAIPOL_LOCUS25026 [CAL8352552.1]
  BORSAIPOL_LOCUS25043 (fragment) [CAL8352638.1]
  BORSAIPOL_LOCUS33935 [CAL8383216.1]
  BORSAIPOL_LOCUS25030 [CAL8352572.1]
  BORSAIPOL_LOCUS33934 [CAL8383212.1]
  BORSAIPOL_LOCUS25025 [CAL8352547.1]
  BORSAIPOL_LOCUS33933 [CAL8383208.1]
GH27
  BORSAIPOL_LOCUS5603 [CAL8260351.1]
  BORSAIPOL_LOCUS8218 [CAL8272409.1]
  BORSAIPOL_LOCUS16824 [CAL8313621.1]
GH29
  BORSAIPOL_LOCUS30266 (fragment) [CAL8372520.1]
  BORSAIPOL_LOCUS14648 [CAL8302400.1]
GH30
  BORSAIPOL_LOCUS4731 [CAL8256213.1]
GH31
  BORSAIPOL_LOCUS7019 [CAL8268707.1]
  BORSAIPOL_LOCUS10220 [CAL8282566.1]
  BORSAIPOL_LOCUS13136 [CAL8295569.1]
  BORSAIPOL_LOCUS3402 [CAL8250915.1]
  BORSAIPOL_LOCUS33253 [CAL8381036.1]
  BORSAIPOL_LOCUS25472 [CAL8354531.1]
GH31+GH31
  BORSAIPOL_LOCUS21573 [CAL8335405.1]
GH33
  BORSAIPOL_LOCUS20612 [CAL8332756.1]
  BORSAIPOL_LOCUS30663 (fragment) [CAL8373699.1]
  BORSAIPOL_LOCUS39283 [CAL8399736.1]
GH35
  BORSAIPOL_LOCUS25262 [CAL8353649.1]
  BORSAIPOL_LOCUS23567 [CAL8343678.1]
  BORSAIPOL_LOCUS21405 [CAL8335034.1]
  BORSAIPOL_LOCUS21406 [CAL8335035.1]
  BORSAIPOL_LOCUS38702 [CAL8398495.1]
GH37
  BORSAIPOL_LOCUS20892 [CAL8334130.1]
GH38
  BORSAIPOL_LOCUS25092 [CAL8352861.1]
  BORSAIPOL_LOCUS12084 (fragment) [CAL8291535.1]
  BORSAIPOL_LOCUS12822 [CAL8294103.1]
GH39
  BORSAIPOL_LOCUS3139 [CAL8250420.1]
GH47
  BORSAIPOL_LOCUS17056 (fragment) [CAL8314640.1]
  BORSAIPOL_LOCUS9776 [CAL8279337.1]
  BORSAIPOL_LOCUS35156 [CAL8387186.1]
  BORSAIPOL_LOCUS2541 (fragment) [CAL8249573.1]
  BORSAIPOL_LOCUS19721 [CAL8327474.1]
  BORSAIPOL_LOCUS22561 [CAL8340224.1]
  BORSAIPOL_LOCUS3037 [CAL8250218.1]
  BORSAIPOL_LOCUS33428 [CAL8381599.1]
GH56
  BORSAIPOL_LOCUS9607 [CAL8278470.1]
  BORSAIPOL_LOCUS12214 [CAL8291797.1]
  BORSAIPOL_LOCUS9583 [CAL8278330.1]
  BORSAIPOL_LOCUS12211 [CAL8291791.1]
  BORSAIPOL_LOCUS33405 [CAL8381529.1]
  BORSAIPOL_LOCUS12210 [CAL8291789.1]
  BORSAIPOL_LOCUS9296 [CAL8276925.1]
  BORSAIPOL_LOCUS33404 [CAL8381526.1]
GH59
  BORSAIPOL_LOCUS14223 [CAL8300579.1]
GH63
  BORSAIPOL_LOCUS25250 [CAL8353603.1]
GH65
  BORSAIPOL_LOCUS12894 [CAL8294464.1]
GH79
  BORSAIPOL_LOCUS34781 [CAL8386719.1]
  BORSAIPOL_LOCUS26470 (fragment) [CAL8359007.1]
  BORSAIPOL_LOCUS26468 (fragment) [CAL8359001.1]
GH84
  BORSAIPOL_LOCUS31581 [CAL8377563.1]
  BORSAIPOL_LOCUS26492 [CAL8359076.1]
  BORSAIPOL_LOCUS26347 [CAL8358605.1]
GH85
  BORSAIPOL_LOCUS40508 [CAL8403811.1]
GH89
  BORSAIPOL_LOCUS15477 [CAL8307517.1]
GH99
  BORSAIPOL_LOCUS30406 [CAL8372936.1]
  BORSAIPOL_LOCUS14385 [CAL8301086.1]
  BORSAIPOL_LOCUS5308 [CAL8259341.1]
GH116
  BORSAIPOL_LOCUS31255 [CAL8376941.1]
GH133
  BORSAIPOL_LOCUS18333 [CAL8320423.1]
GT1
  BORSAIPOL_LOCUS4351 (fragment) [CAL8254180.1]
  BORSAIPOL_LOCUS40926 [CAL8404224.1]
  BORSAIPOL_LOCUS40927 [CAL8404225.1]
  BORSAIPOL_LOCUS31021 (fragment) [CAL8376480.1]
  BORSAIPOL_LOCUS3423 [CAL8250957.1]
  BORSAIPOL_LOCUS18881 (fragment) [CAL8322979.1]
  BORSAIPOL_LOCUS23617 [CAL8343968.1]
  BORSAIPOL_LOCUS18880 (fragment) [CAL8322975.1]
  BORSAIPOL_LOCUS10068 [CAL8280744.1]
  BORSAIPOL_LOCUS39777 [CAL8401199.1]
  BORSAIPOL_LOCUS32946 [CAL8380166.1]
  BORSAIPOL_LOCUS15698 [CAL8308702.1]
  BORSAIPOL_LOCUS32949 [CAL8380178.1]
  BORSAIPOL_LOCUS7432 (fragment) [CAL8269652.1]
  BORSAIPOL_LOCUS28668 [CAL8368767.1]
GT2
  BORSAIPOL_LOCUS30781 [CAL8374049.1]
  BORSAIPOL_LOCUS25522 [CAL8354729.1]
  BORSAIPOL_LOCUS5377 [CAL8259573.1]
  BORSAIPOL_LOCUS40437 [CAL8403740.1]
  BORSAIPOL_LOCUS9848 (fragment) [CAL8279625.1]
  BORSAIPOL_LOCUS9853 [CAL8279651.1]
  BORSAIPOL_LOCUS5861 [CAL8261387.1]
  BORSAIPOL_LOCUS12634 [CAL8293272.1]
  BORSAIPOL_LOCUS39781 [CAL8401211.1]
GT3
  BORSAIPOL_LOCUS10808 [CAL8285153.1]
  BORSAIPOL_LOCUS34613 [CAL8386549.1]
GT4
  BORSAIPOL_LOCUS23196 [CAL8342349.1]
  BORSAIPOL_LOCUS36179 [CAL8390017.1]
  BORSAIPOL_LOCUS23065 [CAL8342076.1]
  BORSAIPOL_LOCUS3780 [CAL8251711.1]
  BORSAIPOL_LOCUS4859 [CAL8257090.1]
  BORSAIPOL_LOCUS23681 [CAL8344349.1]
GT6
  BORSAIPOL_LOCUS32982 [CAL8380283.1]
  BORSAIPOL_LOCUS33229 [CAL8380963.1]
GT7
  BORSAIPOL_LOCUS8036 [CAL8271559.1]
  BORSAIPOL_LOCUS6511 [CAL8267267.1]
  BORSAIPOL_LOCUS26203 [CAL8357990.1]
  BORSAIPOL_LOCUS18423 [CAL8320796.1]
  BORSAIPOL_LOCUS28417 (fragment) [CAL8368000.1]
  BORSAIPOL_LOCUS28412 (fragment) [CAL8367985.1]
  BORSAIPOL_LOCUS5963 [CAL8261843.1]
  BORSAIPOL_LOCUS34820 [CAL8386769.1]
  BORSAIPOL_LOCUS9151 [CAL8276457.1]
  BORSAIPOL_LOCUS37717 [CAL8395657.1]
  BORSAIPOL_LOCUS26199 (fragment) [CAL8357966.1]
  BORSAIPOL_LOCUS3445 [CAL8251001.1]
  BORSAIPOL_LOCUS9234 [CAL8276705.1]
  BORSAIPOL_LOCUS26198 (fragment) [CAL8357960.1]
  BORSAIPOL_LOCUS39267 [CAL8399687.1]
  BORSAIPOL_LOCUS13423 [CAL8296614.1]
GT8
  BORSAIPOL_LOCUS36933 (fragment) [CAL8393607.1]
  BORSAIPOL_LOCUS32597 [CAL8379403.1]
  BORSAIPOL_LOCUS14360 [CAL8300958.1]
  BORSAIPOL_LOCUS11906 [CAL8291137.1]
  BORSAIPOL_LOCUS19002 [CAL8323646.1]
  BORSAIPOL_LOCUS20284 [CAL8329920.1]
  BORSAIPOL_LOCUS19971 [CAL8328328.1]
  BORSAIPOL_LOCUS8439 [CAL8274818.1]
GT8+GT49
  BORSAIPOL_LOCUS41515 [CAL8404801.1]
GT10
  BORSAIPOL_LOCUS14384 [CAL8301081.1]
  BORSAIPOL_LOCUS34201 [CAL8385724.1]
  BORSAIPOL_LOCUS20621 [CAL8332801.1]
  BORSAIPOL_LOCUS17379 [CAL8315873.1]
  BORSAIPOL_LOCUS27499 [CAL8365935.1]
  BORSAIPOL_LOCUS5212 [CAL8259045.1]
  BORSAIPOL_LOCUS29391 [CAL8370809.1]
  BORSAIPOL_LOCUS35153 [CAL8387180.1]
  BORSAIPOL_LOCUS7579 [CAL8270093.1]
GT12
  BORSAIPOL_LOCUS2730 [CAL8249761.1]
  BORSAIPOL_LOCUS35667 (fragment) [CAL8388340.1]
  BORSAIPOL_LOCUS2722 [CAL8249753.1]
  BORSAIPOL_LOCUS2725 [CAL8249756.1]
  BORSAIPOL_LOCUS8585 [CAL8275254.1]
  BORSAIPOL_LOCUS19045 [CAL8323898.1]
  BORSAIPOL_LOCUS2731 [CAL8249762.1]
  BORSAIPOL_LOCUS10102 (fragment) [CAL8282156.1]
  BORSAIPOL_LOCUS10104 (fragment) [CAL8282164.1]
  BORSAIPOL_LOCUS33663 [CAL8382341.1]
  BORSAIPOL_LOCUS2720 [CAL8249751.1]
GT13
  BORSAIPOL_LOCUS5946 [CAL8261774.1]
  BORSAIPOL_LOCUS38180 [CAL8396278.1]
  BORSAIPOL_LOCUS29858 [CAL8371565.1]
GT14
  BORSAIPOL_LOCUS23149 (fragment) [CAL8342241.1]
  BORSAIPOL_LOCUS30674 (fragment) [CAL8373732.1]
  BORSAIPOL_LOCUS23573 (fragment) [CAL8343708.1]
  BORSAIPOL_LOCUS3121 [CAL8250386.1]
  BORSAIPOL_LOCUS4135 [CAL8253166.1]
  BORSAIPOL_LOCUS30675 [CAL8373735.1]
  BORSAIPOL_LOCUS26397 (fragment) [CAL8358790.1]
  BORSAIPOL_LOCUS23148 [CAL8342239.1]
  BORSAIPOL_LOCUS26398 (fragment) [CAL8358793.1]
  BORSAIPOL_LOCUS33104 [CAL8380679.1]
  BORSAIPOL_LOCUS12800 [CAL8293994.1]
GT16
  BORSAIPOL_LOCUS16677 [CAL8312919.1]
GT17
  BORSAIPOL_LOCUS25135 [CAL8353047.1]
GT18
  BORSAIPOL_LOCUS35702 (fragment) [CAL8388481.1]
  BORSAIPOL_LOCUS25060 (fragment) [CAL8352719.1]
  BORSAIPOL_LOCUS11086 (fragment) [CAL8286108.1]
  BORSAIPOL_LOCUS11068 (fragment) [CAL8286038.1]
  BORSAIPOL_LOCUS25059 (fragment) [CAL8352714.1]
GT21
  BORSAIPOL_LOCUS19437 [CAL8326621.1]
GT22
  BORSAIPOL_LOCUS38891 [CAL8398869.1]
  BORSAIPOL_LOCUS41126 [CAL8404421.1]
  BORSAIPOL_LOCUS20141 (fragment) [CAL8329106.1]
GT23
  BORSAIPOL_LOCUS17634 [CAL8316949.1]
GT24
  BORSAIPOL_LOCUS14530 [CAL8301813.1]
GT25
  BORSAIPOL_LOCUS35175 [CAL8387236.1]
  BORSAIPOL_LOCUS11226 [CAL8286639.1]
  BORSAIPOL_LOCUS11519 [CAL8287827.1]
GT27
  BORSAIPOL_LOCUS20914 [CAL8334215.1]
  BORSAIPOL_LOCUS12537 (fragment) [CAL8292884.1]
  BORSAIPOL_LOCUS12539 (fragment) [CAL8292892.1]
  BORSAIPOL_LOCUS3147 (fragment) [CAL8250436.1]
  BORSAIPOL_LOCUS19015 (fragment) [CAL8323726.1]
GT27+CBM13
  BORSAIPOL_LOCUS19016 (fragment) [CAL8323732.1]
  BORSAIPOL_LOCUS9451 [CAL8277655.1]
  BORSAIPOL_LOCUS4865 [CAL8257138.1]
  BORSAIPOL_LOCUS24544 [CAL8350665.1]
  BORSAIPOL_LOCUS30130 (fragment) [CAL8372116.1]
  BORSAIPOL_LOCUS23639 [CAL8344101.1]
  BORSAIPOL_LOCUS12680 [CAL8293440.1]
  BORSAIPOL_LOCUS23586 [CAL8343788.1]
  BORSAIPOL_LOCUS30131 (fragment) [CAL8372119.1]
  BORSAIPOL_LOCUS14604 [CAL8302183.1]
  BORSAIPOL_LOCUS29660 [CAL8371168.1]
  BORSAIPOL_LOCUS39852 [CAL8401422.1]
  BORSAIPOL_LOCUS29661 [CAL8371170.1]
  BORSAIPOL_LOCUS40355 [CAL8403642.1]
  BORSAIPOL_LOCUS12679 (fragment) [CAL8293436.1]
GT29
  BORSAIPOL_LOCUS32904 [CAL8380030.1]
  BORSAIPOL_LOCUS15308 [CAL8306632.1]
  BORSAIPOL_LOCUS27643 (fragment) [CAL8366152.1]
  BORSAIPOL_LOCUS15096 [CAL8305596.1]
  BORSAIPOL_LOCUS4347 [CAL8254156.1]
  BORSAIPOL_LOCUS29520 [CAL8370969.1]
  BORSAIPOL_LOCUS28163 (fragment) [CAL8367239.1]
  BORSAIPOL_LOCUS12498 [CAL8292727.1]
  BORSAIPOL_LOCUS40514 (fragment) [CAL8403817.1]
  BORSAIPOL_LOCUS15094 [CAL8305586.1]
  BORSAIPOL_LOCUS25817 [CAL8356117.1]
  BORSAIPOL_LOCUS19415 [CAL8326539.1]
  BORSAIPOL_LOCUS26463 [CAL8358986.1]
  BORSAIPOL_LOCUS6819 [CAL8267948.1]
  BORSAIPOL_LOCUS23279 (fragment) [CAL8342579.1]
  BORSAIPOL_LOCUS23277 (fragment) [CAL8342575.1]
  BORSAIPOL_LOCUS19480 [CAL8326750.1]
  BORSAIPOL_LOCUS35876 (fragment) [CAL8389030.1]
  BORSAIPOL_LOCUS4320 [CAL8253993.1]
  BORSAIPOL_LOCUS10095 [CAL8282128.1]
  BORSAIPOL_LOCUS28162 (fragment) [CAL8367236.1]
  BORSAIPOL_LOCUS29497 [CAL8370922.1]
  BORSAIPOL_LOCUS11309 [CAL8286965.1]
  BORSAIPOL_LOCUS33807 [CAL8382809.1]
  BORSAIPOL_LOCUS37752 [CAL8395726.1]
  BORSAIPOL_LOCUS19381 [CAL8326438.1]
  BORSAIPOL_LOCUS25789 (fragment) [CAL8356030.1]
  BORSAIPOL_LOCUS21653 [CAL8335800.1]
  BORSAIPOL_LOCUS25816 [CAL8356114.1]
  BORSAIPOL_LOCUS40515 (fragment) [CAL8403818.1]
  BORSAIPOL_LOCUS26466 (fragment) [CAL8358995.1]
  BORSAIPOL_LOCUS39220 [CAL8399532.1]
  BORSAIPOL_LOCUS15309 [CAL8306638.1]
  BORSAIPOL_LOCUS19413 [CAL8326533.1]
  BORSAIPOL_LOCUS40513 [CAL8403816.1]
GT31
  BORSAIPOL_LOCUS26062 [CAL8357221.1]
  BORSAIPOL_LOCUS19391 [CAL8326468.1]
  BORSAIPOL_LOCUS18579 [CAL8321594.1]
  BORSAIPOL_LOCUS25790 (fragment) [CAL8356035.1]
  BORSAIPOL_LOCUS36883 [CAL8393466.1]
  BORSAIPOL_LOCUS26723 (fragment) [CAL8360060.1]
  BORSAIPOL_LOCUS25792 (fragment) [CAL8356042.1]
  BORSAIPOL_LOCUS25793 (fragment) [CAL8356045.1]
  BORSAIPOL_LOCUS6869 [CAL8268120.1]
  BORSAIPOL_LOCUS20753 [CAL8333538.1]
  BORSAIPOL_LOCUS33666 [CAL8382350.1]
  BORSAIPOL_LOCUS25797 [CAL8356057.1]
  BORSAIPOL_LOCUS37616 [CAL8395521.1]
  BORSAIPOL_LOCUS29789 [CAL8371426.1]
  BORSAIPOL_LOCUS32538 [CAL8379234.1]
  BORSAIPOL_LOCUS15502 [CAL8307645.1]
  BORSAIPOL_LOCUS21079 [CAL8334613.1]
  BORSAIPOL_LOCUS25799 [CAL8356063.1]
  BORSAIPOL_LOCUS25772 [CAL8355945.1]
  BORSAIPOL_LOCUS39803 (fragment) [CAL8401277.1]
  BORSAIPOL_LOCUS8969 [CAL8276013.1]
  BORSAIPOL_LOCUS6909 [CAL8268281.1]
  BORSAIPOL_LOCUS6063 [CAL8262244.1]
  BORSAIPOL_LOCUS8584 [CAL8275252.1]
  BORSAIPOL_LOCUS39634 [CAL8400788.1]
  BORSAIPOL_LOCUS10940 [CAL8285617.1]
  BORSAIPOL_LOCUS19495 [CAL8326799.1]
  BORSAIPOL_LOCUS25774 (fragment) [CAL8355955.1]
  BORSAIPOL_LOCUS27381 [CAL8363034.1]
  BORSAIPOL_LOCUS40400 [CAL8403704.1]
  BORSAIPOL_LOCUS29138 (fragment) [CAL8370345.1]
  BORSAIPOL_LOCUS9623 [CAL8278567.1]
  BORSAIPOL_LOCUS7522 [CAL8269925.1]
  BORSAIPOL_LOCUS23633 [CAL8344065.1]
  BORSAIPOL_LOCUS25094 (fragment) [CAL8352869.1]
  BORSAIPOL_LOCUS39635 [CAL8400791.1]
  BORSAIPOL_LOCUS24434 [CAL8350182.1]
  BORSAIPOL_LOCUS25377 [CAL8354189.1]
  BORSAIPOL_LOCUS40732 [CAL8404030.1]
  BORSAIPOL_LOCUS36842 [CAL8393344.1]
  BORSAIPOL_LOCUS29137 [CAL8370343.1]
  BORSAIPOL_LOCUS25795 [CAL8356051.1]
  BORSAIPOL_LOCUS12546 [CAL8292920.1]
GT31+GT31
  BORSAIPOL_LOCUS25798 [CAL8356060.1]
GT31+GT7
  BORSAIPOL_LOCUS23245 [CAL8342492.1]
  BORSAIPOL_LOCUS18651 [CAL8321962.1]
  BORSAIPOL_LOCUS41339 [CAL8404630.1]
GT33
  BORSAIPOL_LOCUS11774 [CAL8289110.1]
GT35
  BORSAIPOL_LOCUS31318 [CAL8377065.1]
  BORSAIPOL_LOCUS14628 [CAL8302304.1]
  BORSAIPOL_LOCUS39317 [CAL8399838.1]
GT39
  BORSAIPOL_LOCUS13914 [CAL8300074.1]
  BORSAIPOL_LOCUS3896 [CAL8252258.1]
GT41
  BORSAIPOL_LOCUS7572 [CAL8270073.1]
GT43
  BORSAIPOL_LOCUS21404 [CAL8335033.1]
  BORSAIPOL_LOCUS38703 [CAL8398497.1]
  BORSAIPOL_LOCUS31526 [CAL8377480.1]
  BORSAIPOL_LOCUS27245 (fragment) [CAL8362359.1]
GT47
  BORSAIPOL_LOCUS17588 (fragment) [CAL8316762.1]
GT47+GT64
  BORSAIPOL_LOCUS17621 [CAL8316896.1]
  BORSAIPOL_LOCUS17594 (fragment) [CAL8316785.1]
  BORSAIPOL_LOCUS40324 [CAL8403580.1]
  BORSAIPOL_LOCUS5767 [CAL8261014.1]
GT49
  BORSAIPOL_LOCUS32015 [CAL8378345.1]
  BORSAIPOL_LOCUS34361 (fragment) [CAL8386112.1]
GT50
  BORSAIPOL_LOCUS18865 [CAL8322906.1]
GT54
  BORSAIPOL_LOCUS7388 (fragment) [CAL8269523.1]
GT54+CBM94
  BORSAIPOL_LOCUS13259 [CAL8296047.1]
  BORSAIPOL_LOCUS12134 [CAL8291636.1]
  BORSAIPOL_LOCUS6577 [CAL8267457.1]
  BORSAIPOL_LOCUS8523 [CAL8275070.1]
GT57
  BORSAIPOL_LOCUS37257 [CAL8394653.1]
  BORSAIPOL_LOCUS39722 [CAL8401046.1]
GT58
  BORSAIPOL_LOCUS28340 [CAL8367769.1]
GT59
  BORSAIPOL_LOCUS20102 [CAL8328899.1]
GT61
  BORSAIPOL_LOCUS33173 (fragment) [CAL8380796.1]
  BORSAIPOL_LOCUS33142 (fragment) [CAL8380790.1]
  BORSAIPOL_LOCUS33141 (fragment) [CAL8380787.1]
  BORSAIPOL_LOCUS5672 [CAL8260632.1]
GT64
  BORSAIPOL_LOCUS28409 [CAL8367976.1]
  BORSAIPOL_LOCUS28406 (fragment) [CAL8367967.1]
GT65
  BORSAIPOL_LOCUS8534 [CAL8275105.1]
GT66
  BORSAIPOL_LOCUS5779 (fragment) [CAL8261058.1]
  BORSAIPOL_LOCUS30398 [CAL8372911.1]
GT68
  BORSAIPOL_LOCUS23157 [CAL8342257.1]
GT76
  BORSAIPOL_LOCUS2653 [CAL8249684.1]
GT92
  BORSAIPOL_LOCUS34567 [CAL8386465.1]
  BORSAIPOL_LOCUS20319 [CAL8330122.1]
  BORSAIPOL_LOCUS20542 (fragment) [CAL8332401.1]
  BORSAIPOL_LOCUS14509 [CAL8301710.1]
GT98
  BORSAIPOL_LOCUS5362 [CAL8259530.1]
  BORSAIPOL_LOCUS30574 [CAL8373437.1]
  BORSAIPOL_LOCUS41277 (fragment) [CAL8404570.1]
GT105
  BORSAIPOL_LOCUS12488 [CAL8292687.1]
  BORSAIPOL_LOCUS23387 [CAL8342869.1]
  BORSAIPOL_LOCUS13272 [CAL8296086.1]
GT109
  BORSAIPOL_LOCUS25554 [CAL8354856.1]
GT110
  BORSAIPOL_LOCUS12432 (fragment) [CAL8292464.1]
GT117
  BORSAIPOL_LOCUS14004 (fragment) [CAL8300249.1]
  BORSAIPOL_LOCUS14002 (fragment) [CAL8300245.1]
GTnc
  BORSAIPOL_LOCUS23607 [CAL8343914.1]
  BORSAIPOL_LOCUS33342 [CAL8381309.1]
  BORSAIPOL_LOCUS31415 [CAL8377257.1]
  BORSAIPOL_LOCUS18202 [CAL8319754.1]
  BORSAIPOL_LOCUS9479 [CAL8277803.1]
PLnc
  BORSAIPOL_LOCUS18608 [CAL8321733.1]
  BORSAIPOL_LOCUS16757 [CAL8313309.1]
CE9
  BORSAIPOL_LOCUS11792 (fragment) [CAL8289212.1]
  BORSAIPOL_LOCUS11788 (fragment) [CAL8289188.1]
CE20
  BORSAIPOL_LOCUS21400 [CAL8335029.1]
AA3
  BORSAIPOL_LOCUS9511 (fragment) [CAL8277962.1]
CBM14
  BORSAIPOL_LOCUS8818 [CAL8275714.1]
CBM20
  BORSAIPOL_LOCUS17571 (fragment) [CAL8316694.1]
  BORSAIPOL_LOCUS17564 [CAL8316666.1]
CBM21
  BORSAIPOL_LOCUS8780 [CAL8275637.1]
  BORSAIPOL_LOCUS34068 [CAL8383538.1]
  BORSAIPOL_LOCUS9958 [CAL8280228.1]
  BORSAIPOL_LOCUS18959 [CAL8323383.1]
  BORSAIPOL_LOCUS20290 [CAL8329956.1]
  BORSAIPOL_LOCUS40837 [CAL8404135.1]
  BORSAIPOL_LOCUS15280 [CAL8306462.1]
  BORSAIPOL_LOCUS3735 [CAL8251610.1]
  BORSAIPOL_LOCUS19812 [CAL8327809.1]
  BORSAIPOL_LOCUS13211 [CAL8295869.1]
  BORSAIPOL_LOCUS19792 [CAL8327726.1]
CBM47
  BORSAIPOL_LOCUS36082 [CAL8389670.1]
  BORSAIPOL_LOCUS36088 [CAL8389694.1]
  BORSAIPOL_LOCUS19244 [CAL8324837.1]
  BORSAIPOL_LOCUS36102 (fragment) [CAL8389749.1]
  BORSAIPOL_LOCUS39842 [CAL8401391.1]
  BORSAIPOL_LOCUS38462 [CAL8397877.1]
  BORSAIPOL_LOCUS36092 [CAL8389709.1]
  BORSAIPOL_LOCUS35896 [CAL8389089.1]
  BORSAIPOL_LOCUS16344 [CAL8310500.1]
  BORSAIPOL_LOCUS36284 [CAL8390322.1]
  BORSAIPOL_LOCUS13673 [CAL8299164.1]
  BORSAIPOL_LOCUS12967 [CAL8294829.1]
  BORSAIPOL_LOCUS36275 [CAL8390294.1]
CBM48
  BORSAIPOL_LOCUS19797 [CAL8327746.1]
  BORSAIPOL_LOCUS28317 [CAL8367698.1]
  BORSAIPOL_LOCUS3843 [CAL8251976.1]
CBM48+GH13
  BORSAIPOL_LOCUS20830 (fragment) [CAL8333912.1]
CBM50
  BORSAIPOL_LOCUS5342 [CAL8259451.1]
  BORSAIPOL_LOCUS40712 [CAL8404010.1]
CBM57
  BORSAIPOL_LOCUS3833 [CAL8251918.1]
CBMnc
  BORSAIPOL_LOCUS16895 [CAL8313951.1]